RNA processing > RNA modification > N6-threonylcarbamoylation > KEOPS/EKC threonylcarbamoyl-AMP synthase complex
Miscanthus sinensis, MapMan bin assignment (PLAZA 5.0)

Identifier: 16.5.2.2
Parent bin: RNA processing > RNA modification > N6-threonylcarbamoylation
Child terms with annotated genes: RNA processing > RNA modification > N6-threonylcarbamoylation > KEOPS/EKC threonylcarbamoyl-AMP synthase complex > component BUD32 (3); RNA processing > RNA modification > N6-threonylcarbamoylation > KEOPS/EKC threonylcarbamoyl-AMP synthase complex > component CGI121 (2); RNA processing > RNA modification > N6-threonylcarbamoylation > KEOPS/EKC threonylcarbamoyl-AMP synthase complex > component PCC1 (2)

RNA processing > RNA modification > N6-threonylcarbamoylation > KEOPS/EKC threonylcarbamoyl-AMP synthase complex > component BUD32 (3):
Misin01G223500 Misin02G218200 Misin18G125300

RNA processing > RNA modification > N6-threonylcarbamoylation > KEOPS/EKC threonylcarbamoyl-AMP synthase complex > component CGI121 (2):
- Misin06G083400
- Misin05G083800

RNA processing > RNA modification > N6-threonylcarbamoylation > KEOPS/EKC threonylcarbamoyl-AMP synthase complex > component PCC1 (2):
- Misin05G283000
- Misin06G274300
